Organism: Dialister succinatiphilus YIT 11850. Proteins placed by automatic annotation (unreviewed entries).

Sub-pathway: N(2)-acetyl-L-ornithine from L-glutamate
Step 2 of 4: acetylglutamate kinase (EC 2.7.2.8). Genes: argB (HMPREF9453_01477, H1D1I9)
  N-acetyl-L-glutamate + ATP = N-acetyl-L-glutamyl 5-phosphate + ADP [RHEA:14629]
Step 3 of 4: N-acetyl-gamma-glutamyl-phosphate reductase (EC 1.2.1.38). Genes: argC (HMPREF9453_01478, H1D1J0)
  N-acetyl-L-glutamate 5-semialdehyde + phosphate + NADP(+) = N-acetyl-L-glutamyl 5-phosphate + NADPH + H(+) [RHEA:21588]

Sub-pathway: carbamoyl phosphate from bicarbonate
Step 1 of 1: carbamoyl-phosphate synthase (glutamine-hydrolyzing) (EC 6.3.5.5). Genes: carA (HMPREF9453_00162, H1CXS4)
  hydrogencarbonate + L-glutamine + 2 ATP + H2O = carbamoyl phosphate + L-glutamate + 2 ADP + phosphate + 2 H(+) [RHEA:18633]
  L-glutamine + H2O = L-glutamate + NH4(+) [RHEA:15889]
Step 1 of 1: carbamoyl-phosphate synthase (glutamine-hydrolyzing) (EC 6.3.5.5); carbamoyl-phosphate synthase (ammonia) (EC 6.3.4.16). Genes: carB (HMPREF9453_00163, H1CXS5)
  hydrogencarbonate + L-glutamine + 2 ATP + H2O = carbamoyl phosphate + L-glutamate + 2 ADP + phosphate + 2 H(+) [RHEA:18633]
  hydrogencarbonate + NH4(+) + 2 ATP = carbamoyl phosphate + 2 ADP + phosphate + 2 H(+) [RHEA:18029]

Sub-pathway: L-arginine from L-ornithine and carbamoyl phosphate
Step 2 of 3: argininosuccinate synthase (EC 6.3.4.5). Genes: argG (HMPREF9453_01823, H1D2E9)
  L-citrulline + L-aspartate + ATP = 2-(N(omega)-L-arginino)succinate + AMP + diphosphate + H(+) [RHEA:10932]
Step 3 of 3: argininosuccinate lyase (EC 4.3.2.1). Genes: argH (HMPREF9453_01824, H1D2F0)
  2-(N(omega)-L-arginino)succinate = fumarate + L-arginine [RHEA:24020]

Not placed at a step:
Other members. Genes: argR (HMPREF9453_00757, H1CZG4)

Pathway: L-arginine biosynthesis (amino-acid biosynthesis) in Dialister succinatiphilus YIT 11850.
